Tetrahydrofolate interconversion in Brevibacillus antibioticus

Class: One-carbon metabolism. Proteins placed by automatic annotation (unreviewed entries).

Member: glycine hydroxymethyltransferase (EC 2.1.2.1). Genes: glyA (E8L90_25675, A0A4U2YDG8)
  (6R)-5,10-methylene-5,6,7,8-tetrahydrofolate + glycine + H2O = (6S)-5,6,7,8-tetrahydrofolate + L-serine [RHEA:15481]
Member: formate--tetrahydrofolate ligase (EC 6.3.4.3). Genes: fhs (E8L90_24790, A0A4V5TJ80)
  (6S)-5,6,7,8-tetrahydrofolate + formate + ATP = (6R)-10-formyltetrahydrofolate + ADP + phosphate [RHEA:20221]
Member: methenyltetrahydrofolate cyclohydrolase (EC 3.5.4.9); methylenetetrahydrofolate dehydrogenase (NADP(+)) (EC 1.5.1.5). Genes: folD (E8L90_11110, A0A4U2Y636)
  (6R)-5,10-methenyltetrahydrofolate + H2O = (6R)-10-formyltetrahydrofolate + H(+) [RHEA:23700]
  (6R)-5,10-methylene-5,6,7,8-tetrahydrofolate + NADP(+) = (6R)-5,10-methenyltetrahydrofolate + NADPH [RHEA:22812]
Other members. Genes: E8L90_11735 (A0A4U2Y688)
